Glycerophospholipid metabolism in Natronorubrum texcoconense

Class: Membrane lipid metabolism. Proteins placed by automatic annotation (unreviewed entries).

Member: geranylgeranylglycerol-phosphate geranylgeranyltransferase (EC 2.5.1.42). Genes: SAMN04515672_1826 (A0A1G8XPK4)
  sn-3-O-(geranylgeranyl)glycerol 1-phosphate + (2E,6E,10E)-geranylgeranyl diphosphate = 2,3-bis-O-(geranylgeranyl)-sn-glycerol 1-phosphate + diphosphate [RHEA:18109]
Member: sn-glycerol-1-phosphate dehydrogenase (EC 1.1.1.261). Genes: egsA (SAMN04515672_0331, A0A1G8T6Z0)
  sn-glycerol 1-phosphate + NADP(+) = dihydroxyacetone phosphate + NADPH + H(+) [RHEA:21416]
  sn-glycerol 1-phosphate + NAD(+) = dihydroxyacetone phosphate + NADH + H(+) [RHEA:21412]
Member: phosphoglycerol geranylgeranyltransferase (EC 2.5.1.41). Genes: SAMN04515672_0692 (A0A1G8U1Q9), SAMN04515672_1611 (A0A1G8X3Y1)
  sn-glycerol 1-phosphate + (2E,6E,10E)-geranylgeranyl diphosphate = sn-3-O-(geranylgeranyl)glycerol 1-phosphate + diphosphate [RHEA:23404]
Member: CDP-2,3-bis-(O-geranylgeranyl)-sn-glycerol synthase (EC 2.7.7.67). Genes: carS (SAMN04515672_0726, A0A1G8U407)
  2,3-bis-O-(geranylgeranyl)-sn-glycerol 1-phosphate + CTP + H(+) = CDP-2,3-bis-O-(geranylgeranyl)-sn-glycerol + diphosphate [RHEA:25690]
